Organism: Coleofasciculus chthonoplastes PCC 7420. Proteins placed by automatic annotation (unreviewed entries).

Sub-pathway: L-glutamate 5-semialdehyde from L-glutamate
Step 1 of 2: glutamate 5-kinase (EC 2.7.2.11). Genes: proB (MC7420_8267, B4W0U2)
  L-glutamate + ATP = L-glutamyl 5-phosphate + ADP [RHEA:14877]
Step 2 of 2: glutamate-5-semialdehyde dehydrogenase (EC 1.2.1.41). Genes: proA (MC7420_4694, B4VNQ3), proA (MC7420_3910, B4VUH7)
  L-glutamate 5-semialdehyde + phosphate + NADP(+) = L-glutamyl 5-phosphate + NADPH + H(+) [RHEA:19541]

Pathway: L-proline biosynthesis (amino-acid biosynthesis) in Coleofasciculus chthonoplastes PCC 7420.
